Organism: Setaria italica
Source: MapMan bin assignment (PLAZA 5.0)

Genes assigned to this bin (2):
- Seita.9G289600
- Seita.9G472500

MapMan bin: Protein homeostasis > ubiquitin-proteasome system > 26S proteasome > 19S regulatory particle > non-ATPase components > regulatory component RPN10
Identifier: 19.2.5.2.2.9
Parent bin: Protein homeostasis > ubiquitin-proteasome system > 26S proteasome > 19S regulatory particle > non-ATPase components
